Gluconeogenesis in Drosophila pseudoobscura pseudoobscura

Class: Carbohydrate biosynthesis. Proteins placed by automatic annotation (unreviewed entries).

Member: fructose-bisphosphatase (EC 3.1.3.11). Genes: fbp (Q29K04)
  beta-D-fructose 1,6-bisphosphate + H2O = beta-D-fructose 6-phosphate + phosphate [RHEA:11064]
Member: triose-phosphate isomerase (EC 5.3.1.1). Genes: Tpi (O44109)
  D-glyceraldehyde 3-phosphate = dihydroxyacetone phosphate [RHEA:18585]
Member: pyruvate carboxylase (EC 6.4.1.1). Genes: PCB (A0A6I8UWT1)
  hydrogencarbonate + pyruvate + ATP = oxaloacetate + ADP + phosphate + H(+) [RHEA:20844]
